One subsystem of EMBL GEMs Lactobacillus xiangfangensis LMG 26013, a genome-scale metabolic model of Lactobacillus xiangfangensis LMG 26013: 11 reactions and 10 genes.
The model file names no subsystems; reactions are grouped by the subsystem or pathway that their identifiers have in BiGG, VMH, KEGG or MetaCyc, so a group may be only a fragment of its pathway.

- Acetyl-CoA + H2O + 2,3,4,5-Tetrahydrodipicolinate -> CoA + N Acetyl L 2 amino 6 oxopimelate in the cytosol. Tetrahydrodipicolinate acetyltransferase (EC 2.3.1.-, 2.3.1.89), encoded by WP_057707611.1.
- L-Glutamate + N Acetyl L 2 amino 6 oxopimelate -> 2-Oxoglutarate + N6 Acetyl LL 2 6 diaminopimelate in the cytosol. Acetyl L L diaminopimelate aminotransferase, encoded by WP_057705277.1.
- H2O + N6 Acetyl LL 2 6 diaminopimelate <-> LL-2,6-Diaminoheptanedioate + Acetate in the cytosol. N6 acetyl LL 2 6 diaminoheptanedioate amidohydrolase, encoded by WP_057707610.1.
- L-Glutamine + 5-[(5-phospho-1-deoxyribulos-1-ylamino)methylideneamino]-1-(5-phosphoribosyl)imidazole-4-carboxamide -> 5-Amino-1-(5-Phospho-D-ribosyl)imidazole-4-carboxamide + D-erythro-1-(Imidazol-4-yl)glycerol 3-phosphate + L-Glutamate + 2 H+ in the cytosol. Imidazole glycerol 3 phosphate synthase (EC 2.4.2.-, 4.1.3.-, 4.3.2.), encoded by WP_057707894.1.
- L-Glutamate + 3-(Imidazol-4-yl)-2-oxopropyl phosphate -> 2-Oxoglutarate + H+ + L-Histidinol phosphate in the cytosol. Histidinol phosphate transaminase (EC 2.6.1.9), encoded by WP_057707889.1 or WP_057707899.1.
- Reduced thioredoxin + L methionine R oxide -> H2O + L-Methionine + Oxidized thioredoxin in the cytosol. L methionine R oxide reductase  trdrd, no gene assigned.
- Hydrogen peroxide + L-Methionine -> H2O + L Methionine S oxide in the cytosol. L methionine S oxide reductase  H2O2, encoded by WP_057707251.1.
- Reduced thioredoxin + L Methionine S oxide -> H2O + L-Methionine + Oxidized thioredoxin in the cytosol. L methionine S oxide reductase  trdrd (EC 1.8.4.13, 1.8.4.14), encoded by WP_057707251.1.
- H+ + H2O + 1-(5-Phosphoribosyl)-AMP -> 1-(5-Phosphoribosyl)-5-[(5-phosphoribosylamino)methylideneamino]imidazole-4-carboxamide in the cytosol. Phosphoribosyl AMP cyclohydrolase (EC 3.5.4.19), encoded by WP_057707893.1.
- O-Succinyl-L-homoserine + Methanethiol -> H+ + L-Methionine + Succinate in the cytosol. O succinylhomoserine lyase  methanethiol (EC 4.2.99.9), encoded by WP_057708003.1.
- L-Aspartate + 2-keto-4-methylthiobutyrate -> L-Methionine + Oxaloacetate in the cytosol. 2 keto 4 methylthiobutyrate transamination, encoded by WP_057706501.1.

Genes: WP_057707610.1, WP_057707611.1, WP_057705277.1, WP_057707889.1, WP_057707899.1, WP_057707894.1, WP_057707251.1, WP_057707893.1, WP_057708003.1, WP_057706501.1

Subsystem: Amino acids and related molecules